(S)-allantoin degradation in Fundicoccus ignavus

Class: Nitrogen metabolism. Proteins placed by automatic annotation (unreviewed entries).

Sub-pathway: allantoate from (S)-allantoin
Step 1 of 1: allantoinase (EC 3.5.2.5). Genes: allB (GIY09_00395, A0A6I2GET4)
  (S)-allantoin + H2O = allantoate + H(+) [RHEA:17029]
